Terpenoid backbone biosynthesis in unclassified Clostridiales 2 (metagenomic species pangenome msp_0302)
Subsystem of Gut microbiome atlas model msp_0302, a genome-scale metabolic model of unclassified Clostridiales 2 (metagenomic species pangenome msp_0302). It holds 15 reactions.
The model file names no subsystems; reactions are grouped by the subsystem or pathway that their identifiers have in BiGG, VMH, KEGG or MetaCyc, so a group may be only a fragment of its pathway.

1. (R)-Mevalonate:NAD+ oxidoreductase (CoA-acetylating), EC 1.1.1.88
   2 NAD + CoA + Mevalonic acid <-> 2 NADH + 2 H+ + HMG-CoA  (cytosol)

2. ATP:(R)-5-phosphomevalonate phosphotransferase, EC 2.7.4.2
   ATP + 5-phosphomevalonate <-> ADP + 5-diphosphomevalonate  (cytosol)

3. ATP:(R)-5-diphosphomevalonate carboxy-lyase (dehydrating), EC 4.1.1.33
   ATP + 5-diphosphomevalonate -> ADP + Phosphate + CO2 + Isopentenyldiphosphate  (cytosol)

4. Isopentenyl-diphosphate delta3-delta2-isomerase, EC 5.3.3.2
   Isopentenyldiphosphate <-> DMAPP  (cytosol)

5. Dimethylallyl-diphosphate:isopentenyl-diphosphate, EC 2.5.1.1, 2.5.1.10, 2.5.1.29
   Isopentenyldiphosphate + DMAPP -> PPi + Geranyldiphosphate  (cytosol)

6. Geranyl-diphosphate:isopentenyl-diphosphate geranyltrans-transferase, EC 2.5.1.1, 2.5.1.10, 2.5.1.29
   Isopentenyldiphosphate + Geranyldiphosphate -> PPi + Farnesyldiphosphate  (cytosol)

7. trans,trans-Farnesyl-diphosphate:isopentenyl-diphosphate, EC 2.5.1.29
   Isopentenyldiphosphate + Farnesyldiphosphate -> PPi + Geranylgeranyl diphosphate  (cytosol)

8. Hexaprenyl-pyrophosphate-synthase, EC 2.5.1.83
   3 Isopentenyldiphosphate + Farnesyldiphosphate -> 3 PPi + all-trans-Hexaprenyl diphosphate  (cytosol)

9. di-trans,poly-cis-Decaprenyl-diphosphate:isopentenyl-diphosphate, EC 2.5.1.31
   7 Isopentenyldiphosphate + trans,trans,cis-Geranylgeranyl diphosphate -> 7 PPi + Bactoprenyl diphosphate  (cytosol)

10. CTP: 2-C-Methyl-D-erythritol 4-phosphate cytidylyltransferase, EC 2.7.7.60
   CTP + 2-C-methyl-D-erythritol4-phosphate <-> PPi + 4--cytidine5-diphospho-2-C-methyl-D-erythritol  (cytosol)

11. 2-Phospho-4-(cytidine 5'-diphospho)-2-C-methyl-D-erythritol, EC 4.6.1.12
   CMP + 2-C-methyl-D-erythritol2-4-cyclodiphosphate -> 2-phospho-4--cytidine5-diphospho-2-C-methyl-D-erythritol  (cytosol)

12. 1-Deoxy-D-xylulose-5-phosphate isomeroreductase, EC 1.1.1.267
   NADP + 2-C-methyl-D-erythritol4-phosphate <-> NADPH + H+ + 1-deoxy-D-xylulose5-phosphate  (cytosol)

13. (E)-4-hydroxy-3-methylbut-2-en-1-yl-diphosphate:oxidized ferredoxinoxidoreductase (hydrating), EC 1.17.7.1
   2-C-methyl-D-erythritol2-4-cyclodiphosphate + 2 Reducedferredoxin <-> H2O + 1-Hydroxy-2-methyl-2-butenyl 4-diphosphate + 2 Oxidizedferredoxin  (cytosol)

14. isopentenyl-diphosphate:NAD(P)+ oxidoreductase, EC 1.17.1.2
   NADPH + H+ + 1-Hydroxy-2-methyl-2-butenyl 4-diphosphate -> H2O + NADP + Isopentenyldiphosphate  (cytosol)

15. 1-hydroxy-2-methyl-2-(E)-butenyl 4-diphosphate reductase (dmpp), EC 1.17.1.2
   NADH + H+ + 1-Hydroxy-2-methyl-2-butenyl 4-diphosphate -> H2O + NAD + DMAPP  (cytosol)